Glutathione metabolism - Pseudomonas kielensis
KEGG pathway pkj00480
Organism: Pseudomonas kielensis (Prokaryotes > Bacteria > other Gammaproteobacteria > Pseudomonas)
Genes are placed on KEGG's reference pathway by orthology. The organism may not use every step.
Class: Metabolism > Metabolism of other amino acids

[Reactions]
* 5-Oxoproline => L-Glutamate. ATP + 5-Oxoproline + 2 H2O <=> ADP + Orthophosphate + L-Glutamate (R00251, EC 3.5.2.9). Catalysed by 5-oxoprolinase (ATP-hydrolysing) subunit A: Q1W70_03435, Q1W70_16915; 5-oxoprolinase (ATP-hydrolysing) subunit B: pxpB (Q1W70_03430); 5-oxoprolinase (ATP-hydrolysing) subunit C: Q1W70_03425.
* Glutathione => Cys-Gly + L-Glutamate. Glutathione + H2O <=> Cys-Gly + L-Glutamate (R00494, EC 3.4.19.13). Catalysed by gamma-glutamyltranspeptidase / glutathione hydrolase: ggt (Q1W70_06675).
* Glutathione + L-Amino acid => (5-L-Glutamyl)-L-amino acid + Cys-Gly. Glutathione + L-Amino acid <=> Cys-Gly + (5-L-Glutamyl)-L-amino acid (R01262, EC 2.3.2.2). Catalysed by gamma-glutamyltranspeptidase / glutathione hydrolase: ggt.
* R-S-Glutathione => R-S-Cysteinylglycine + L-Glutamate. R-S-Glutathione + H2O <=> R-S-Cysteinylglycine + L-Glutamate (R03916, EC 2.3.2.2). Catalysed by gamma-glutamyltranspeptidase / glutathione hydrolase: ggt.
* Glutathione <=> Cys-Gly + 5-Oxoproline (R11861, EC 4.3.2.7). Catalysed by glutathione-specific gamma-glutamylcyclotransferase: Q1W70_11330.

[Modules complete in this genome]
* Glutathione biosynthesis, glutamate => glutathione (M00118)
